CTP biosynthesis via salvage pathway in Aspergillus vadensis CBS 113365

Class: Pyrimidine metabolism. Proteins placed by automatic annotation (unreviewed entries).

Sub-pathway: CTP from cytidine
Step 1 of 3: uridine/cytidine kinase (EC 2.7.1.48). Genes: BO88DRAFT_407855 (A0A319B4N0)
  uridine + ATP = UMP + ADP + H(+) [RHEA:16825]
  cytidine + ATP = CMP + ADP + H(+) [RHEA:24674]
